Organism: Actinoplanes derwentensis. Proteins placed by automatic annotation (unreviewed entries).

Member: glycerol-3-phosphate dehydrogenase [NAD(P)(+)] (EC 1.1.1.94); glycerol-3-phosphate dehydrogenase (NAD(+)) (EC 1.1.1.8). Genes: gpsA (SAMN04489716_2913, A0A1H1YM26), gpsA (SAMN04489716_8002, A0A1H2D456)
  sn-glycerol 3-phosphate + NAD(+) = dihydroxyacetone phosphate + NADH + H(+) [RHEA:11092]
  sn-glycerol 3-phosphate + NADP(+) = dihydroxyacetone phosphate + NADPH + H(+) [RHEA:11096]

Pathway: glycerophospholipid metabolism (membrane lipid metabolism) in Actinoplanes derwentensis.
